Organism: Afipia broomeae ATCC 49717. Proteins placed by automatic annotation (unreviewed entries).

Sub-pathway: phenylpyruvate from prephenate
Step 1 of 1: prephenate dehydratase (EC 4.2.1.51). Genes: HMPREF9695_04053 (K8P6V3)
  prephenate + H(+) = 3-phenylpyruvate + CO2 + H2O [RHEA:21648]

Pathway: L-phenylalanine biosynthesis (amino-acid biosynthesis) in Afipia broomeae ATCC 49717.
